# Methane metabolism - Pediococcus claussenii
KEGG pathway pce00680
Organism: Pediococcus claussenii (Prokaryotes > Bacteria > Bacilli > Pediococcus)
Genes are placed on KEGG's reference pathway by orthology. The organism may not use every step.
Class: Metabolism > Energy metabolism

Formaldehyde assimilation, ribulose monophosphate pathway (module M00345, complete in this genome):
Step 1: D-Ribulose 5-phosphate + Formaldehyde <=> D-arabino-Hex-3-ulose 6-phosphate (R05338, EC 4.1.2.43). Catalysed by 3-hexulose-6-phosphate synthase: PECL_1750.
Step 2: D-arabino-Hex-3-ulose 6-phosphate <=> D-Fructose 6-phosphate (R05339, EC 5.3.1.27). Catalysed by 6-phospho-3-hexuloisomerase: PECL_1749.
Step 3: D-Fructose 6-phosphate => D-Fructose 1,6-bisphosphate. ATP + D-Fructose 6-phosphate <=> ADP + D-Fructose 1,6-bisphosphate (R00756, EC 2.7.1.11). Catalysed by 6-phosphofructokinase 1: pfkA (PECL_893).
Step 4: D-Fructose 1,6-bisphosphate <=> D-Glyceraldehyde 3-phosphate. D-Fructose 1,6-bisphosphate <=> Glycerone phosphate + D-Glyceraldehyde 3-phosphate (R01068, EC 4.1.2.13). Catalysed by fructose-bisphosphate aldolase, class II: fba (PECL_615).

Further reactions:
  Glycine => L-Serine. 5,10-Methylenetetrahydrofolate + Glycine + H2O <=> Tetrahydrofolate + L-Serine (R00945, EC 2.1.2.1). Catalysed by glycine hydroxymethyltransferase: PECL_659.
  2-Phospho-D-glycerate <=> Phosphoenolpyruvate. 2-Phospho-D-glycerate <=> Phosphoenolpyruvate + H2O (R00658, EC 4.2.1.11). Catalysed by enolase 1/2/3: eno (PECL_551), eno (PECL_1516).
  Acetate <=> Acetyl phosphate. ATP + Acetate <=> ADP + Acetyl phosphate (R00315, EC 2.7.2.1). Catalysed by acetate kinase: ackA (PECL_461), pduW (PECL_1368).
  Acetyl phosphate <=> Acetyl-CoA. Acetyl-CoA + Orthophosphate <=> CoA + Acetyl phosphate (R00230, EC 2.3.1.8). Catalysed by phosphate acetyltransferase: pta (PECL_462).
  L-Serine => 5,10-Methylenetetrahydromethanopterin. L-Serine + 5,6,7,8-Tetrahydromethanopterin <=> 5,10-Methylenetetrahydromethanopterin + Glycine + H2O (R09099, EC 2.1.2.1). Catalysed by glycine hydroxymethyltransferase: PECL_659.
  2-Phospho-D-glycerate <=> 3-Phospho-D-glycerate (R01518, EC 5.4.2.11). Catalysed by 2,3-bisphosphoglycerate-dependent phosphoglycerate mutase: gpmA (PECL_1636), PECL_369.

Modules complete in this genome:
  Formaldehyde assimilation, ribulose monophosphate pathway (M00345)
